One subsystem of 753.27 (emmamglass/PATHGENN), a genome-scale metabolic model of Pasteurella canis: 6 reactions and 1 gene.
The model file names no subsystems; reactions are grouped by the subsystem or pathway that their identifiers have in BiGG, VMH, KEGG or MetaCyc, so a group may be only a fragment of its pathway.

- 2-(2'-Methylthio)ethylmalate ⇌ 3-(2'-Methylthio)ethylmalate in the cytosol. 2-(2'-methylthio)ethylmalate hydroxymutase (EC 5.4.4.-), encoded by pdag:4362423_00118.
- 2-(7'-Methylthio)heptylmalate ⇌ 3-(7'-Methylthio)heptylmalate in the cytosol. 2-(3'-methylthio)heptylmalate hydroxymutase (EC 5.4.4.-), encoded by pdag:4362423_00118.
- 2-(4'-Methylthio)butylmalate ⇌ 3-(4'-Methylthio)butylmalate in the cytosol. 2-(3'-methylthio)butylmalate hydroxymutase (EC 5.4.4.-), encoded by pdag:4362423_00118.
- 2-(5'-Methylthio)pentylmalate ⇌ 3-(5'-Methylthio)pentylmalate in the cytosol. 2-(3'-methylthio)pentylmalate hydroxymutase (EC 5.4.4.-), encoded by pdag:4362423_00118.
- 2-(6'-Methylthio)hexylmalate ⇌ 3-(6'-Methylthio)hexylmalate in the cytosol. 2-(3'-methylthio)hexylmalate hydroxymutase (EC 5.4.4.-), encoded by pdag:4362423_00118.
- 2-(3'-Methylthio)propylmalate ⇌ 3-(3'-Methylthio)propylmalate in the cytosol. 2-(3'-methylthio)propylmalate hydroxymutase (EC 5.4.4.-), encoded by pdag:4362423_00118.

Subsystem: Glucosinolate biosynthesis